MapMan bin: amino acid metabolism > synthesis > serine-glycine-cysteine group
Species: Physcomitrium patens
Database: MapMan bin assignment (MapMan 3, cosmoss V1.6)
Identifier: 13.1.5
Parent bin: amino acid metabolism > synthesis
Child terms with annotated genes: amino acid metabolism > synthesis > serine-glycine-cysteine group > serine (14); amino acid metabolism > synthesis > serine-glycine-cysteine group > glycine (11); amino acid metabolism > synthesis > serine-glycine-cysteine group > cysteine (13)

amino acid metabolism > synthesis > serine-glycine-cysteine group > serine (14):
- Pp1s11232_1V6.1
- Pp1s114_148V6.1
- Pp1s114_148V6.2
- Pp1s11_357V6.1
- Pp1s11_357V6.2
- Pp1s133_69V6.1
- Pp1s1_504V6.1
- Pp1s2_522V6.1
- Pp1s2_522V6.2
- Pp1s38_238V6.1
- Pp1s38_238V6.2
- Pp1s38_238V6.3
- Pp1s78_211V6.1
- Pp1s87_117V6.1

amino acid metabolism > synthesis > serine-glycine-cysteine group > glycine (11):
Pp1s102_20V6.1, Pp1s19_25V6.1, Pp1s213_96V6.1, Pp1s215_28V6.1, Pp1s2877_1V6.1, Pp1s341_73V6.1, Pp1s341_73V6.2, Pp1s369_6V6.1, Pp1s51_23V6.1, Pp1s59_117V6.1, Pp1s64_220V6.1

amino acid metabolism > synthesis > serine-glycine-cysteine group > cysteine (13):
- Pp1s165_66V6.1
- Pp1s212_107V6.1
- Pp1s187_23V6.2
- Pp1s105_118V6.1
- Pp1s71_187V6.1
- Pp1s359_40V6.1
- Pp1s17_59V6.1
- Pp1s222_99V6.1
- Pp1s187_23V6.1
- Pp1s87_136V6.1
- Pp1s186_44V6.1
- Pp1s43_247V6.1
- Pp1s403_25V6.1
